Oxidoreductases: acting on the CH-CH group of donors (EC 1.3) in the metabolic network rhea_CLOAB of Clostridium acetobutylicum (strain ATCC 824 / DSM 792 / JCM 1419 / IAM 19013 / LMG 5710 / NBRC 13948 / NRRL B-527 / VKM B-1787 / 2291 / W)

- UDP-N-acetylmuramate dehydrogenase: UDP-N-acetyl-alpha-D-muramate + NADP(+) <=> NADPH + H(+) + UDP-N-acetyl-3-O-(1-carboxyvinyl)-alpha-D-glucosamine [generic compartment 1]. Genes: CA_C0510. EC 1.3.1.98
- trans-2-enoyl-CoA reductase (NAD(+)): NADH + a (2E)-enoyl-CoA <=> NAD(+) + a 2,3-saturated acyl-CoA [generic compartment 1]. Genes: CA_C0462. EC 1.3.1.44
- short-chain acyl-CoA dehydrogenase: oxidized [electron-transfer flavoprotein] + butanoyl-CoA <=> reduced [electron-transfer flavoprotein] + (2E)-butenoyl-CoA [generic compartment 1]. Genes: CA_C2711. EC 1.3.8.1
- short-chain acyl-CoA dehydrogenase: oxidized [electron-transfer flavoprotein] + a short-chain 2,3-saturated fatty acyl-CoA <=> reduced [electron-transfer flavoprotein] + a short-chain (2E)-enoyl-CoA [generic compartment 1]. Genes: CA_C2711. EC 1.3.8.1
